EMBL GEMs Actinomadura macra NBRC 14102: Aromatic Compound degradation
Organism: Actinomadura macra NBRC 14102
12 reactions and 15 genes.
The model file names no subsystems; reactions are grouped by the subsystem or pathway that their identifiers have in BiGG, VMH, KEGG or MetaCyc, so a group may be only a fragment of its pathway.

1. Benzyl alcohol dehydrogenase (BZALDH), EC 1.1.1.90
   NAD+ + Benzyl alcohol <=> H+ + NADH + Benzaldehyde  (cytosol)
   Genes: WP_067449918.1 or WP_067455018.1

2. Benzaldehyde dehydrogenase (BZDH), EC 1.2.1.29
   H2O + NAD+ + Benzaldehyde => 2 H+ + NADH + Benzoate  (cytosol)
   Genes: WP_067461144.1 or WP_067464709.1

3. Benzoate CoA ligase (BCOALIG), EC 6.2.1.25
   ATP + CoA + 4 H+ + Benzoate => AMP + Diphosphate + Benzoyl-CoA  (cytosol)
   Genes: WP_067461072.1

4. Benzoylsuccinyl-CoA thiolase (BSCT)
   CoA + 4 H+ + O-Succinylbenzoyl-CoA <=> Succinyl-CoA + Benzoyl-CoA  (cytosol)
   Genes: WP_067453446.1 and WP_084265282.1

5. Benzylsuccinate CoA-transferase (BZSCT), EC 2.8.3.15
   Succinyl-CoA + Benzylsuccinate <=> Succinate + Benzylsuccinyl-CoA  (cytosol)

6. Benzylsuccinyl-CoA dehydrogenase (BZSCD)
   FADH2 + E-Phenylitaconyl-CoA => FAD + Benzylsuccinyl-CoA  (cytosol)
   Genes: WP_067467781.1

7. Benzylsuccinate synthase (BZSS), EC 4.1.99.11
   Fumarate + Toluene <=> Benzylsuccinate  (cytosol)

8. Phenylitaconyl-CoA hydratase (PICH), EC 4.2.1.-
   H2O + E-Phenylitaconyl-CoA <=> (Hydroxymethylphenyl)succinyl-CoA  (cytosol)
   Genes: WP_067454015.1

9. 2-[hydroxy(phenyl)methyl]-succinyl-CoA dehydrogenase (HMPSCD)
   NAD+ + (Hydroxymethylphenyl)succinyl-CoA <=> H+ + NADH + O-Succinylbenzoyl-CoA  (cytosol)
   Genes: WP_067458796.1 and WP_067469339.1

10. VNDH 2 (VNDH_2), EC 1.2.1.64
   H2O + NAD+ + 4-Hydroxybenzaldehyde => 4-Hydroxybenzoate + 2 H+ + NADH  (cytosol)
   Genes: WP_067461144.1 or WP_067461171.1

11. 4-hydroxybenzoate--coenzyme A ligase (BCOALIG2), EC 6.2.1.27
   4-Hydroxybenzoate + ATP + CoA => AMP + Diphosphate + 4 hydroxybenoyl CoA  (cytosol)
   Genes: WP_067461072.1

12. 4-hydroxybenzoylCoA reducatse (4HBZR)
   6 H+ + 4 hydroxybenoyl CoA + Ferredoxin (reduced form 4:2) => H2O + Benzoyl-CoA + Ferredoxin (oxidized form 4:2)  (cytosol)
   Genes: WP_067452688.1 and WP_067452691.1 and WP_067454445.1

Genes: WP_067452688.1, WP_067452691.1, WP_067454445.1, WP_067461072.1, WP_067453446.1, WP_084265282.1, WP_067449918.1, WP_067455018.1, WP_067461144.1, WP_067464709.1, WP_067467781.1, WP_067458796.1, WP_067469339.1, WP_067454015.1, WP_067461171.1